MapMan bin: Protein homeostasis > ubiquitin-proteasome system > membrane-associated protein degradation > chloroplast-associated protein degradation (CHLORAD)
Species: Glycine max
Database: MapMan bin assignment (PLAZA 5.0)
Identifier: 19.2.4.3
Parent bin: Protein homeostasis > ubiquitin-proteasome system > membrane-associated protein degradation
Child terms with annotated genes: Protein homeostasis > ubiquitin-proteasome system > membrane-associated protein degradation > chloroplast-associated protein degradation (CHLORAD) > E3 ubiquitin protein ligase (SP1) (2); Protein homeostasis > ubiquitin-proteasome system > membrane-associated protein degradation > chloroplast-associated protein degradation (CHLORAD) > protein retrotranslocase (SP2) (3)

Protein homeostasis > ubiquitin-proteasome system > membrane-associated protein degradation > chloroplast-associated protein degradation (CHLORAD) > E3 ubiquitin protein ligase (SP1) (2):
- LOC100803252 (E3 ubiquitin-protein ligase SP1)
- LOC100800734 (E3 ubiquitin-protein ligase SP1)

Protein homeostasis > ubiquitin-proteasome system > membrane-associated protein degradation > chloroplast-associated protein degradation (CHLORAD) > protein retrotranslocase (SP2) (3):
LOC100779208, LOC100820409, LOC100820500
